Pathway: Teichoic acid biosynthesis - Burkholderia mallei NCTC 10247
KEGG pathway bmn00552
Organism: Burkholderia mallei NCTC 10247 (Prokaryotes > Bacteria > Betaproteobacteria > Burkholderia)
Genes are placed on KEGG's reference pathway by orthology. The organism may not use every step.
Class: Metabolism > Glycan biosynthesis and metabolism

Reactions:
* di-trans,poly-cis-Undecaprenyl diphosphate => di-trans,poly-cis-Undecaprenyl phosphate. di-trans,poly-cis-Undecaprenyl diphosphate + H2O <=> di-trans,poly-cis-Undecaprenyl phosphate + Orthophosphate (R05627, EC 3.6.1.27). Catalysed by undecaprenyl-diphosphatase: uppP (BMA10247_2038), BMA10247_A0925; undecaprenyl-diphosphatase: BMA10247_A0023.
